# Biosynthesis of siderophore group nonribosomal peptides - Rouxiella chamberiensis
KEGG pathway rcb01053
Organism: Rouxiella chamberiensis (Prokaryotes > Bacteria > Enterobacteria > Rouxiella)
Projected from a reference pathway through KEGG orthologs, so not all of it need apply to this organism.
Class: Metabolism > Metabolism of terpenoids and polyketides

## Reactions
* Isochorismate => (2S,3S)-2,3-Dihydro-2,3-dihydroxybenzoate. Isochorismate + H2O <=> (2S,3S)-2,3-Dihydro-2,3-dihydroxybenzoate + Pyruvate (R03037, EC 3.3.2.1). Catalysed by bifunctional isochorismate lyase / aryl carrier protein: O1V66_19215.
* (2S,3S)-2,3-Dihydro-2,3-dihydroxybenzoate => 2,3-Dihydroxybenzoate. (2S,3S)-2,3-Dihydro-2,3-dihydroxybenzoate + NAD+ <=> 2,3-Dihydroxybenzoate + NADH + H+ (R01505, EC 1.3.1.28). Catalysed by 2,3-dihydro-2,3-dihydroxybenzoate dehydrogenase: dhbA (O1V66_19220).
* 2,3-Dihydroxybenzoate => Enterochelin. 6 ATP + 3 2,3-Dihydroxybenzoate + 3 L-Serine <=> Enterochelin + 6 AMP + 6 Diphosphate (R07644, EC 6.3.2.14). Catalysed by bifunctional isochorismate lyase / aryl carrier protein: O1V66_19215; enterobactin synthetase component D / holo-[acyl-carrier protein] synthase: O1V66_08095; 2,3-dihydroxybenzoate---[aryl-carrier protein] ligase: O1V66_19210.
* Isochorismate => Salicylate. Isochorismate <=> Salicylate + Pyruvate (R06602, EC 4.2.99.21). Catalysed by isochorismate pyruvate lyase: O1V66_05230.
